Pathway: Sulfur relay system - Streptomyces griseoaurantiacus
KEGG pathway sgrs04122
Organism: Streptomyces griseoaurantiacus (Prokaryotes > Bacteria > Actinomycetota > Streptomyces)
The steps and any description are KEGG's general ones. This genome's genes are matched to them by orthology.
Only part of this genome's gene assignments is listed here.
Class: Genetic Information Processing > Folding, sorting and degradation

[Genes]
  mnmA (V9K83_09150): tRNA-uridine 2-sulfurtransferase [K00566; EC 2.8.1.13]
  thiS (V9K83_24400): sulfur carrier protein [K03154]
  moaC (V9K83_19240): cyclic pyranopterin monophosphate synthase [K03637; EC 4.6.1.17]
  moaA (V9K83_25585): GTP 3',8-cyclase [K03639; EC 4.1.99.22]
  moeZ (V9K83_10880): sulfur-carrier protein adenylyltransferase/sulfurtransferase [K21147; EC 2.7.7.80, 2.7.7.-, 2.8.1.11, 2.8.1.-]
